Cornified envelope formation - Triticum urartu (red wild einkorn wheat)
KEGG pathway tua04382
Organism: Triticum urartu (red wild einkorn wheat) (Eukaryotes > Plants > Monocots > Grass family)
Genes are placed on KEGG's reference pathway by orthology. The organism may not use every step.
Class: Organismal Systems > Development and regeneration

Genes
- 125527197: long chain base biosynthesis protein 1a-like [K00654; EC 2.3.1.50]
- 125545837: long chain base biosynthesis protein 2d [K00654; EC 2.3.1.50]
- 125549463: long chain base biosynthesis protein 1a-like [K00654; EC 2.3.1.50]
- 125549476: long chain base biosynthesis protein 2d-like [K00654; EC 2.3.1.50]
- 125552259: long chain base biosynthesis protein 1a [K00654; EC 2.3.1.50]
- 125508904: serine/threonine-protein phosphatase 2A 65 kDa regulatory subunit A beta isoform isoform X1 [K03456]
- 125512409: LOW QUALITY PROTEIN: serine/threonine protein phosphatase 2A 55 kDa regulatory subunit B beta isoform-like [K04354]
- 125518930: serine/threonine protein phosphatase 2A 55 kDa regulatory subunit B alpha isoform [K04354]
- 125544117: serine/threonine protein phosphatase 2A 55 kDa regulatory subunit B beta isoform-like isoform X1 [K04354]
- LOC125511042 (125511042): serine\/threonine-protein phosphatase PP2A-2 catalytic subunit [K04382; EC 3.1.3.16]
- LOC125512454 (125512454): serine\/threonine-protein phosphatase PP2A-3 catalytic subunit [K04382; EC 3.1.3.16]
- LOC125522307 (125522307): serine\/threonine-protein phosphatase PP2A-1 catalytic subunit [K04382; EC 3.1.3.16]
- LOC147972015 (147972015): serine/threonine-protein phosphatase 2A catalytic subunit [K04382; EC 3.1.3.16]
- LOC147976601 (147976601): serine/threonine-protein phosphatase 2A catalytic subunit [K04382; EC 3.1.3.16]
- TSC10A (125514259): 3-dehydrosphinganine reductase TSC10A-like [K04708; EC 1.1.1.102]
- 125507764: probable serine/threonine protein phosphatase 2A regulatory subunit B''delta [K11583]
- 125512104: probable serine/threonine protein phosphatase 2A regulatory subunit B''delta [K11583]
- FASS (125549285): probable serine/threonine-protein phosphatase 2A regulatory subunit B'' subunit TON2 [K11583]
- 125550411: probable serine/threonine-protein phosphatase 2A regulatory subunit B'' subunit TON2 [K11583]
- 125510250: serine/threonine protein phosphatase 2A 57 kDa regulatory subunit B' alpha isoform-like [K11584]
- 125525157: serine/threonine protein phosphatase 2A 57 kDa regulatory subunit B' theta isoform-like [K11584]
- 125528017: serine/threonine protein phosphatase 2A 57 kDa regulatory subunit B' theta isoform-like [K11584]
- 125528339: serine/threonine protein phosphatase 2A 57 kDa regulatory subunit B' kappa isoform [K11584]
- 125530302: serine/threonine protein phosphatase 2A 57 kDa regulatory subunit B' kappa isoform-like [K11584]
- 125538766: serine/threonine protein phosphatase 2A 57 kDa regulatory subunit B' theta isoform-like [K11584]
- 125538768: serine/threonine protein phosphatase 2A 57 kDa regulatory subunit B' theta isoform-like [K11584]
- 125551446: serine/threonine protein phosphatase 2A 57 kDa regulatory subunit B' kappa isoform-like [K11584]
- 125510472: non-lysosomal glucosylceramidase-like isoform X1 [K17108; EC 3.2.1.45]
- 125520174: non-lysosomal glucosylceramidase-like [K17108; EC 3.2.1.45]
- 125520636: non-lysosomal glucosylceramidase-like [K17108; EC 3.2.1.45]
- 125531488: non-lysosomal glucosylceramidase-like [K17108; EC 3.2.1.45]
- 125532449: non-lysosomal glucosylceramidase-like isoform X1 [K17108; EC 3.2.1.45]
- 125550652: non-lysosomal glucosylceramidase-like isoform X1 [K17108; EC 3.2.1.45]
- 125550739: non-lysosomal glucosylceramidase-like isoform X1 [K17108; EC 3.2.1.45]
- 125555383: non-lysosomal glucosylceramidase-like isoform X1 [K17108; EC 3.2.1.45]
